# Glyoxylate and dicarboxylate metabolism - Stutzerimonas stutzeri CCUG 29243
KEGG pathway psc00630
Organism: Stutzerimonas stutzeri CCUG 29243 (Prokaryotes > Bacteria > other Gammaproteobacteria > Stutzerimonas)
Genes are placed on KEGG's reference pathway by orthology. The organism may not use every step.
Class: Metabolism > Carbohydrate metabolism

Glyoxylate cycle (module M00012, partly present):
1. Acetyl-CoA + Oxaloacetate <=> Citrate. Citrate + CoA <=> Acetyl-CoA + H2O + Oxaloacetate (R00351, EC 2.3.3.1, 2.3.3.5). Catalysed by citrate synthase: gltA (A458_11495); 2-methylcitrate synthase: A458_10625.
2. Citrate <=> cis-Aconitate. Citrate <=> cis-Aconitate + H2O (R01325, EC 4.2.1.3). Catalysed by aconitate hydratase: A458_11605; aconitate hydratase 2 / 2-methylisocitrate dehydratase: A458_10570.
3. cis-Aconitate <=> Isocitrate. Isocitrate <=> cis-Aconitate + H2O (R01900, EC 4.2.1.3). Catalysed by aconitate hydratase: A458_11605; aconitate hydratase 2 / 2-methylisocitrate dehydratase: A458_10570.
4. Isocitrate => Glyoxylate. Isocitrate <=> Succinate + Glyoxylate (R00479, EC 4.1.3.1). Catalysed by isocitrate/methylisocitrate lyase: A458_09230.
5. Acetyl-CoA + Glyoxylate <=> (S)-Malate. (S)-Malate + CoA <=> Acetyl-CoA + H2O + Glyoxylate (R00472, EC 2.3.3.9). Catalysed by malate synthase: A458_01835, A458_19205.
6. (S)-Malate <=> Oxaloacetate. Reaction R00342. No gene is listed for this step.

Further reactions:
Acetyl-CoA => Acetoacetyl-CoA. 2 Acetyl-CoA <=> CoA + Acetoacetyl-CoA (R00238, EC 2.3.1.9). Catalysed by acetyl-CoA C-acetyltransferase: A458_04575, A458_11250.
(R)-3-Hydroxybutanoyl-CoA => Crotonoyl-CoA. (R)-3-Hydroxybutanoyl-CoA <=> Crotonoyl-CoA + H2O (R03027, EC 4.2.1.55). Catalysed by 3-hydroxybutyryl-CoA dehydratase: A458_15505.
2-Phosphoglycolate => Glycolate. 2-Phosphoglycolate + H2O <=> Glycolate + Orthophosphate (R01334, EC 3.1.3.18). Catalysed by phosphoglycolate phosphatase: A458_13900, A458_18275.
Glycolate + Oxygen <=> Glyoxylate + Hydrogen peroxide (R00475, EC 1.1.3.15). Catalysed by glycolate dehydrogenase FAD-linked subunit: A458_19225; glycolate dehydrogenase FAD-binding subunit: glcE (A458_19220); glycolate dehydrogenase iron-sulfur subunit: glcF (A458_19215).
Hydrogen peroxide => Oxygen. 2 Hydrogen peroxide <=> Oxygen + 2 H2O (R00009, EC 1.11.1.6). Catalysed by catalase: A458_17955, katE (A458_21250).
Glyoxylate + L-Glutamate => 2-Oxoglutarate + Glycine. Glycine + 2-Oxoglutarate <=> Glyoxylate + L-Glutamate (R00372, EC 2.6.1.-). Catalysed by 2-aminoadipate transaminase: A458_12375.
Glyoxylate => Glycine. L-Alanine + Glyoxylate <=> Pyruvate + Glycine (R00369, EC 2.6.1.-). Catalysed by 2-aminoadipate transaminase: A458_12375.
Glycine => L-Serine. 5,10-Methylenetetrahydrofolate + Glycine + H2O <=> Tetrahydrofolate + L-Serine (R00945, EC 2.1.2.1). Catalysed by glycine hydroxymethyltransferase: glyA (A458_17065).
Hydroxypyruvate => D-Glycerate. D-Glycerate + NAD+ <=> Hydroxypyruvate + NADH + H+ (R01388, EC 1.1.1.29, 1.1.1.81). Catalysed by glycerate dehydrogenase: A458_16165; glyoxylate/hydroxypyruvate reductase: A458_08520.
Hydroxypyruvate => D-Glycerate. D-Glycerate + NADP+ <=> Hydroxypyruvate + NADPH + H+ (R01392, EC 1.1.1.79, 1.1.1.81). Catalysed by glyoxylate/hydroxypyruvate reductase: A458_08520.
Glycine => Ammonia. Glycine + Tetrahydrofolate + NAD+ <=> 5,10-Methylenetetrahydrofolate + Ammonia + CO2 + NADH + H+ (R01221, EC 1.4.1.27). Catalysed by glycine cleavage system P protein (glycine dehydrogenase): A458_00970; dihydrolipoyl dehydrogenase: A458_11460; glycine cleavage system T protein (aminomethyltransferase): gcvT (A458_00960); glycine cleavage system H protein: A458_00965, A458_20500.
Glyoxylate => 2-Hydroxy-3-oxopropanoate. 2 Glyoxylate <=> 2-Hydroxy-3-oxopropanoate + CO2 (R00013, EC 4.1.1.47). Catalysed by tartronate-semialdehyde synthase: A458_05095.
Formate <=> CO2. Formate + NAD+ <=> H+ + CO2 + NADH (R00519, EC 1.17.1.9). Catalysed by formate dehydrogenase major subunit: A458_20445, A458_20450; formate dehydrogenase iron-sulfur subunit: A458_20455; formate dehydrogenase subunit gamma: A458_20460.
Glycolate <=> Glyoxylate. Glycolate + NADP+ <=> Glyoxylate + NADPH + H+ (R00465, EC 1.1.1.79). Catalysed by glyoxylate/hydroxypyruvate reductase: A458_08520.
Glycolate => Glyoxylate. Glycolate + Acceptor <=> Glyoxylate + Reduced acceptor (R00476, EC 1.1.99.14). Catalysed by glycolate dehydrogenase FAD-linked subunit: A458_19225; glycolate dehydrogenase FAD-binding subunit: glcE; glycolate dehydrogenase iron-sulfur subunit: glcF.
Glycolate <=> Glyoxylate. Glycolate + NAD+ <=> Glyoxylate + NADH + H+ (R00717, EC 1.1.1.29). Catalysed by glycerate dehydrogenase: A458_16165.
L-Glutamate => L-Glutamine. ATP + L-Glutamate + Ammonia <=> ADP + Orthophosphate + L-Glutamine (R00253, EC 6.3.1.2). Catalysed by glutamine synthetase: A458_10845, A458_19660, A458_21100, A458_21110.
Hydroxypyruvate <=> 2-Hydroxy-3-oxopropanoate (R01394, EC 5.3.1.22). Catalysed by hydroxypyruvate isomerase: A458_05090, A458_15555.
D-Glycerate <=> 2-Hydroxy-3-oxopropanoate. D-Glycerate + NAD+ <=> 2-Hydroxy-3-oxopropanoate + NADH + H+ (R01745, EC 1.1.1.60). Catalysed by 2-hydroxy-3-oxopropionate reductase: A458_05085.
D-Glycerate <=> 2-Hydroxy-3-oxopropanoate. D-Glycerate + NADP+ <=> 2-Hydroxy-3-oxopropanoate + NADPH + H+ (R01747, EC 1.1.1.60). Catalysed by 2-hydroxy-3-oxopropionate reductase: A458_05085.
D-Glycerate => 2-Phospho-D-glycerate. D-Glycerate + ATP <=> 2-Phospho-D-glycerate + ADP (R08572, EC 2.7.1.165). Catalysed by glycerate 2-kinase: A458_05080.
Acetate => Acetyl-CoA. ATP + Acetate + CoA <=> AMP + Diphosphate + Acetyl-CoA (R00235, EC 6.2.1.1). Catalysed by acetyl-CoA synthetase: A458_12170.
4-Hydroxy-2-oxoglutarate <=> Pyruvate + Glyoxylate (R00470, EC 4.1.3.42). Catalysed by 2-dehydro-3-deoxyphosphogluconate aldolase / (4S)-4-hydroxy-2-oxoglutarate aldolase: A458_12335, A458_14080.
N-Formylderivatives => Formate. Formamide + H2O <=> Formate + Ammonia (R00524, EC 3.5.1.49). Catalysed by formamidase: A458_07925.
N-Formylderivatives => Formate. 10-Formyltetrahydrofolate + H2O <=> Formate + Tetrahydrofolate (R00944, EC 3.5.1.10). Catalysed by formyltetrahydrofolate deformylase: purU (A458_15940).

Compounds on the reference map, across all species:
Oxygen; CO2; Ammonia; Pyruvate; Acetyl-CoA; L-Glutamate; 2-Oxoglutarate; Hydrogen peroxide; Acetate; Oxaloacetate; Glycine; Succinate; Glyoxylate; Formate; L-Glutamine; L-Serine; Succinyl-CoA; Propanoyl-CoA; Glycerone phosphate; Butanoyl-CoA; (S)-Malate; Citrate; Glycolate; Hydroxypyruvate; 3-Phospho-D-glycerate; Oxalate; D-Glycerate; Glycolaldehyde; Isocitrate; Oxalyl-CoA; Acetoacetyl-CoA; cis-Aconitate; meso-Tartaric acid; 2-Phospho-D-glycerate; (S)-Methylmalonyl-CoA; Formyl-CoA; Crotonoyl-CoA; Pentanoyl-CoA; (R,R)-Tartaric acid; Dihydroxyfumarate; 2-Phosphoglycolate; 4-Hydroxy-2-oxoglutarate; 2-Hydroxy-3-oxopropanoate; D-Ribulose 1,5-bisphosphate; (R)-Methylmalonyl-CoA; Ethylene glycol; Mesaconate; 3-Ethylmalate; 3-Oxalomalate; 3-Propylmalate; Formyl phosphate; 2-Hydroxy-3-oxoadipate; 2-Hydroxy-3-oxosuccinate; trans-2,3-Epoxysuccinate; (R)-3-Hydroxybutanoyl-CoA; L-threo-3-Methylaspartate; L-Malyl-CoA; L-erythro-3-Methylmalyl-CoA; 2-Methylfumaryl-CoA; N-Formylderivatives; (2S)-Ethylmalonyl-CoA; (2S)-Methylsuccinyl-CoA; (2R)-Ethylmalonyl-CoA; D-Ribulose 1-phosphate

Modules complete in this genome:
Glycine cleavage system (M00621)

Related pathways:
Glycolysis / Gluconeogenesis; Citrate cycle (TCA cycle); Pentose phosphate pathway; Ascorbate and aldarate metabolism; Fatty acid degradation; Purine metabolism; Alanine, aspartate and glutamate metabolism; Glycine, serine and threonine metabolism; Pyruvate metabolism; Carbon fixation by Calvin cycle; Vitamin B6 metabolism; Nitrogen metabolism
